Organism: Capsicum annuum
Source: MapMan bin assignment (PLAZA 5.0)

Genes assigned to this bin (7):
CAN.G978.5, CAN.G394.93, CAN.G502.7, CAN.G311.109, CAN.G887.1, CAN.G575.92, CAN.G1480.9

MapMan bin: Phytohormone action > brassinosteroid > perception and signal transduction > receptor complex > signalling protein kinase (BSK)
Identifier: 11.3.2.1.4
Parent bin: Phytohormone action > brassinosteroid > perception and signal transduction > receptor complex
